Lipopolysaccharide biosynthesis - Novilysobacter avium
KEGG pathway lavi00540
Organism: Novilysobacter avium (Prokaryotes > Bacteria > other Gammaproteobacteria > Novilysobacter)
The steps and any description are KEGG's general ones. This genome's genes are matched to them by orthology.
Class: Metabolism > Glycan biosynthesis and metabolism

Lipopolysaccharide (LPS) is the major component of the outer membrane of Gram-negative bacteria consisting of three domains: a hydrophobic anchor called lipid A, a non-repeating core oligosaccharide (OS) and a repetitive glycan polymer called O-antigen or O-polysaccharide (O-PS). The enzymes for the biosynthesis of lipid A are well conserved among Gram-negative bacterial species. The core OS connecting lipid A with O-antigen is divided into inner and outer parts. Five core types, K-12 and R1-R4, are identified in Escherichia coli, with the common inner part composed of Kdo (ketodeoxyoctulosonic acid) and Hep (heptose) residues and the outer part made of various sugar residues. O-antigen is the most variable part used for serotyping of pathogenic Escherichia coli, where about 170 types are known. All three domains are involved in toxicity, pathogenicity, antimicrobial resistance and other activities.

KDO2-lipid A biosynthesis, Raetz pathway, LpxL-LpxM type (module M00060, partly present)
1) UDP-N-acetyl-alpha-D-glucosamine => UDP-3-O-(3-hydroxytetradecanoyl)-N-acetylglucosamine. (3R)-3-Hydroxytetradecanoyl-[acyl-carrier protein] + UDP-N-acetyl-alpha-D-glucosamine <=> Acyl-carrier protein + UDP-3-O-(3-hydroxytetradecanoyl)-N-acetylglucosamine (R04567, EC 2.3.1.129). Catalysed by UDP-N-acetylglucosamine acyltransferase: lpxA (INQ42_08850).
2) UDP-3-O-(3-hydroxytetradecanoyl)-N-acetylglucosamine => UDP-3-O-(3-hydroxytetradecanoyl)-D-glucosamine. UDP-3-O-(3-hydroxytetradecanoyl)-N-acetylglucosamine + H2O <=> UDP-3-O-(3-hydroxytetradecanoyl)-D-glucosamine + Acetate (R04587, EC 3.5.1.108). Catalysed by UDP-3-O-[3-hydroxymyristoyl] N-acetylglucosamine deacetylase: INQ42_09910.
3) UDP-3-O-(3-hydroxytetradecanoyl)-D-glucosamine => UDP-2,3-bis(3-hydroxytetradecanoyl)glucosamine. UDP-3-O-(3-hydroxytetradecanoyl)-D-glucosamine + (3R)-3-Hydroxytetradecanoyl-[acyl-carrier protein] <=> UDP-2,3-bis(3-hydroxytetradecanoyl)glucosamine + Acyl-carrier protein (R04550, EC 2.3.1.191). Catalysed by UDP-3-O-[3-hydroxymyristoyl] glucosamine N-acyltransferase: lpxD (INQ42_08840).
4) UDP-2,3-bis(3-hydroxytetradecanoyl)glucosamine => Lipid X. UDP-2,3-bis(3-hydroxytetradecanoyl)glucosamine + H2O <=> UMP + Lipid X (R04549, EC 3.6.1.54). Catalysed by UDP-2,3-diacylglucosamine hydrolase: lpxH (INQ42_02815).
5) UDP-2,3-bis(3-hydroxytetradecanoyl)glucosamine + Lipid X => Lipid A disaccharide. UDP-2,3-bis(3-hydroxytetradecanoyl)glucosamine + Lipid X <=> UDP + Lipid A disaccharide (R04606, EC 2.4.1.182). Catalysed by lipid-A-disaccharide synthase: lpxB (INQ42_08855).
6) Lipid A disaccharide => 2,3,2'3'-Tetrakis(3-hydroxytetradecanoyl)-D-glucosaminyl-1,6-beta-D-glucosamine 1,4'-bisphosphate. ATP + Lipid A disaccharide <=> ADP + 2,3,2'3'-Tetrakis(3-hydroxytetradecanoyl)-D-glucosaminyl-1,6-beta-D-glucosamine 1,4'-bisphosphate (R04657, EC 2.7.1.130). Catalysed by tetraacyldisaccharide 4'-kinase: INQ42_07760.
7) 2,3,2'3'-Tetrakis(3-hydroxytetradecanoyl)-D-glucosaminyl-1,6-beta-D-glucosamine 1,4'-bisphosphate => 3-Deoxy-D-manno-octulosonyl-lipid IV(A). 2,3,2'3'-Tetrakis(3-hydroxytetradecanoyl)-D-glucosaminyl-1,6-beta-D-glucosamine 1,4'-bisphosphate + CMP-3-deoxy-D-manno-octulosonate <=> 3-Deoxy-D-manno-octulosonyl-lipid IV(A) + CMP (R04658, EC 2.4.99.12). Catalysed by 3-deoxy-D-manno-octulosonic-acid transferase: waaA (INQ42_02035).
8) 3-Deoxy-D-manno-octulosonyl-lipid IV(A) => KDO2-lipid IVA. 3-Deoxy-D-manno-octulosonyl-lipid IV(A) + CMP-3-deoxy-D-manno-octulosonate <=> KDO2-lipid IVA + CMP (R05074, EC 2.4.99.13). Catalysed by 3-deoxy-D-manno-octulosonic-acid transferase: waaA.
9) KDO2-lipid IVA => Lauroyl-KDO2-lipid IV(A). Dodecanoyl-[acyl-carrier protein] + KDO2-lipid IVA <=> Lauroyl-KDO2-lipid IV(A) + Acyl-carrier protein (R05146, EC 2.3.1.241). Catalysed by Kdo2-lipid IVA lauroyltransferase/acyltransferase: INQ42_01120, lpxL (INQ42_02030).
10) Lauroyl-KDO2-lipid IV(A) => KDO2-lipid A. Reaction R05075. No gene is listed for this step.

Further reactions
  1-Dephospho-KDO2-lipid A => 1-PEtN-KDO2-lipid A. Phosphatidylethanolamine + 1-Dephospho-KDO2-lipid A <=> Diacylglycerol + 1-PEtN-KDO2-lipid A (R12202, EC 2.7.8.43). Catalysed by lipid A ethanolaminephosphotransferase: INQ42_06585.
  3-Deoxy-D-manno-octulosonyl-lipid IV(A) => 4-O-Phospho-alpha-Kdo-(2->6)-lipid IVA. 3-Deoxy-D-manno-octulosonyl-lipid IV(A) + ATP <=> 4-O-Phospho-alpha-Kdo-(2->6)-lipid IVA + ADP (R09767, EC 2.7.1.166). Catalysed by 3-deoxy-D-manno-octulosonic acid kinase: INQ42_09265.
  KDO2-lipid A => KDO2-lipid A 1-(2-aminoethyl diphosphate). Phosphatidylethanolamine + KDO2-lipid A <=> Diacylglycerol + KDO2-lipid A 1-(2-aminoethyl diphosphate) (R11555, EC 2.7.8.43). Catalysed by lipid A ethanolaminephosphotransferase: INQ42_06585.
  KDO2-lipid A 1-(2-aminoethyl diphosphate) => KDO2-lipid A 1,4'-bis(2-aminoethyl diphosphate). Phosphatidylethanolamine + KDO2-lipid A 1-(2-aminoethyl diphosphate) <=> Diacylglycerol + KDO2-lipid A 1,4'-bis(2-aminoethyl diphosphate) (R11557, EC 2.7.8.43). Catalysed by lipid A ethanolaminephosphotransferase: INQ42_06585.
  Octadecanoyl-[acyl-carrier protein] + H. pylori KDO2-lipid IVA <=> Stearoyl-KDO2-lipid IVA + Acyl-carrier protein (R12193, EC 2.3.1.-). Catalysed by Kdo2-lipid IVA lauroyltransferase/acyltransferase: INQ42_01120, lpxL.
  3-Deoxy-D-manno-octulosonyl-lipid IV(A) + CMP-3-deoxy-D-manno-octulosonate <=> Di[3-deoxy-D-manno-octulosonyl]-lipid IV(A) + CMP (R06285, EC 2.4.99.13). Catalysed by 3-deoxy-D-manno-octulosonic-acid transferase: waaA.
